L-lysine biosynthesis via AAA pathway in Aspergillus tanneri

Class: Amino-acid biosynthesis. Proteins placed by automatic annotation (unreviewed entries).

Sub-pathway: L-alpha-aminoadipate from 2-oxoglutarate
Step 1 of 5: homocitrate synthase (EC 2.3.3.14). Genes: EYZ11_004925 (A0A4S3JJW3)
  acetyl-CoA + 2-oxoglutarate + H2O = (2R)-homocitrate + CoA + H(+) [RHEA:12929]
Step 3 of 5: homoaconitate hydratase (EC 4.2.1.36). Genes: EYZ11_003110 (A0A4S3JP24)
  (2R,3S)-homoisocitrate = cis-homoaconitate + H2O [RHEA:15485]

Sub-pathway: L-lysine from L-alpha-aminoadipate (fungal route)
Step 1 of 3: L-aminoadipate-semialdehyde dehydrogenase (EC 1.2.1.31); L-2-aminoadipate reductase (EC 1.2.1.95). Genes: EYZ11_004228 (A0A4S3JND3)
  (S)-2-amino-6-oxohexanoate + NADP(+) + H2O = L-2-aminoadipate + NADPH + 2 H(+) [RHEA:12304]
  (S)-2-amino-6-oxohexanoate + AMP + diphosphate + NADP(+) = L-2-aminoadipate + NADPH + ATP + H(+) [RHEA:46936]
  (S)-2-amino-6-oxohexanoate + NAD(+) + H2O = L-2-aminoadipate + NADH + 2 H(+) [RHEA:12308]
Step 3 of 3: saccharopine dehydrogenase (NAD(+), L-lysine-forming) (EC 1.5.1.7). Genes: EYZ11_000627 (A0A4S3JWQ5)
  L-saccharopine + NAD(+) + H2O = L-lysine + 2-oxoglutarate + NADH + H(+) [RHEA:12440]
